C4 acid pathway in Manihot esculenta

Class: Photosynthesis. Proteins placed by automatic annotation (unreviewed entries).

Member: glycine transaminase (EC 2.6.1.4); alanine--glyoxylate transaminase (EC 2.6.1.44). Genes: MANES_13G025700v8 (A0A2C9UPK6)
  glycine + 2-oxoglutarate = glyoxylate + L-glutamate [RHEA:14089]
  glyoxylate + L-alanine = glycine + pyruvate [RHEA:24248]
Member: alanine--glyoxylate transaminase (EC 2.6.1.44); glycine transaminase (EC 2.6.1.4). Genes: MANES_12G024100v8 (A0A2C9UUX4)
  glyoxylate + L-alanine = glycine + pyruvate [RHEA:24248]
  glycine + 2-oxoglutarate = glyoxylate + L-glutamate [RHEA:14089]
Other members. Genes: MANES_11G012700v8 (A0A2C9UYJ6), MANES_04G150900v8 (A0A2C9W2P7)
